Carotenoid biosynthesis

Organism: Salvia hispanica
Source: Plant Reactome R-SHI-1119449; GO: carotenoid biosynthetic process (GO:0016117)

Inferred computationally, by protein orthology, from the curated rice pathway; names of forms and residue numbers follow that pathway's proteins.

Parent pathway: Secondary metabolism

Steps, following the curated links (steps without a link are placed after those that make their inputs):

(1) Carotene 7,8-desaturase
Equation: O2 + hydrogen donor + neurosporene → hydrogen acceptor + trans-lycopene + H2O
Compartment: plastid stroma
Catalysed by: Homologues of zeta-carotene desaturase (LOC_OS07G10490.1), 9,9'-di-cis-zeta-carotene desaturase activity (EC 1.3.5.6)
Where:
  trans-lycopene = lycopene
  Homologues of zeta-carotene desaturase (LOC_OS07G10490.1) = any of g40751, g5703
Leads to: step 2

(2) trans-lycopene->gamma-carotene
Equation: trans-lycopene → gamma-carotene
Compartment: plastid stroma
Catalysed by: g45205
Leads to: step 3

(3) gamma-carotene->beta-carotene
Equation: gamma-carotene → beta-carotene
Compartment: plastid stroma
Catalysed by: g45205

(4) zeaxanthin+NAD(P)H+H++O2->antheraxanthin+NAD(P)++H2O
Equation: zeaxanthin + NAD(P)H + O2 + H+ → antheraxanthin + NAD(P)+ + H2O
Compartment: plastid stroma
Where:
  NAD(P)H = any of NADH, NADPH
  NAD(P)+ = any of NAD+, NADP+
Leads to: step 5

(5) antheraxanthin+NAD(P)H+H++O2->violaxanthin+NAD(P)++H2O
Equation: antheraxanthin + NAD(P)H + O2 + H+ → violaxanthin + NAD(P)+ + H2O
Compartment: plastid stroma
Catalysed by: g26604, zeaxanthin epoxidase activity (EC 1.14.15.21)
Where:
  violaxanthin = all-trans-violaxanthin
Leads to: step 6

(6) violaxanthin+L-ascorbate->antheraxanthin+L-dehydro-ascorbate+H2O
Equation: violaxanthin + L-ascorbate → antheraxanthin + L-dehydro-ascorbate + H2O
Compartment: plastid stroma
Catalysed by: Homologues of violaxanthin de-epoxidase (LOC_OS04G31040.1) [cytosol], violaxanthin de-epoxidase activity (EC 1.23.5.1)
Where:
  Homologues of violaxanthin de-epoxidase (LOC_OS04G31040.1) = any of g18384, g9960
Leads to: step 5

(7) delta-carotene->alpha-carotene
Equation: delta-carotene → alpha-carotene
Compartment: plastid stroma
Catalysed by: g45205

(8) zeinoxanthin+NADPH+O2->lutein+NADP++H2O
Equation: zeinoxanthin + O2 + NADPH → lutein + H2O + NADP+
Compartment: plastid stroma
Catalysed by: g6048

Participating genes (7): g18384, g26604, g40751, g45205, g5703, g6048, g9960